Pathway: Phenylalanine, tyrosine and tryptophan biosynthesis - Sphingomonas donggukensis
KEGG pathway sdon00400
Organism: Sphingomonas donggukensis (Prokaryotes > Bacteria > Alphaproteobacteria > Sphingomonas)
Genes are placed on KEGG's reference pathway by orthology. The organism may not use every step.
Class: Metabolism > Amino acid metabolism

Shikimate pathway, phosphoenolpyruvate + erythrose-4P => chorismate (module M00022, complete in this genome)
1. Phosphoenolpyruvate + D-Erythrose 4-phosphate => 2-Dehydro-3-deoxy-D-arabino-heptonate 7-phosphate. Phosphoenolpyruvate + D-Erythrose 4-phosphate + H2O <=> 2-Dehydro-3-deoxy-D-arabino-heptonate 7-phosphate + Orthophosphate (R01826, EC 2.5.1.54). Catalysed by 3-deoxy-7-phosphoheptulonate synthase: M9980_05615.
2. 2-Dehydro-3-deoxy-D-arabino-heptonate 7-phosphate => 3-Dehydroquinate. 2-Dehydro-3-deoxy-D-arabino-heptonate 7-phosphate <=> 3-Dehydroquinate + Orthophosphate (R03083, EC 4.2.3.4). Catalysed by 3-dehydroquinate synthase: aroB (M9980_03020).
3. 3-Dehydroquinate <=> 3-Dehydroshikimate. 3-Dehydroquinate <=> 3-Dehydroshikimate + H2O (R03084, EC 4.2.1.10). Catalysed by 3-dehydroquinate dehydratase II: aroQ (M9980_07380).
4. 3-Dehydroshikimate <=> Shikimate. Shikimate + NADP+ <=> 3-Dehydroshikimate + NADPH + H+ (R02413, EC 1.1.1.25). Catalysed by shikimate dehydrogenase: M9980_12085.
5. Shikimate => Shikimate 3-phosphate. ATP + Shikimate <=> ADP + Shikimate 3-phosphate (R02412, EC 2.7.1.71). Catalysed by shikimate kinase: M9980_03025.
6. Shikimate 3-phosphate <=> 5-O-(1-Carboxyvinyl)-3-phosphoshikimate. Phosphoenolpyruvate + Shikimate 3-phosphate <=> Orthophosphate + 5-O-(1-Carboxyvinyl)-3-phosphoshikimate (R03460, EC 2.5.1.19). Catalysed by 3-phosphoshikimate 1-carboxyvinyltransferase: aroA (M9980_07190).
7. 5-O-(1-Carboxyvinyl)-3-phosphoshikimate => Chorismate. 5-O-(1-Carboxyvinyl)-3-phosphoshikimate <=> Chorismate + Orthophosphate (R01714, EC 4.2.3.5). Catalysed by chorismate synthase: aroC (M9980_00875).

Tryptophan biosynthesis, chorismate => tryptophan (module M00023, complete in this genome)
1. Chorismate => Anthranilate. Chorismate + Ammonia <=> Anthranilate + Pyruvate + H2O (R00985, EC 4.1.3.27). Catalysed by anthranilate synthase component I: trpE (M9980_03880); anthranilate synthase component II: M9980_03870. Alternatively: Chorismate + L-Glutamine <=> Anthranilate + Pyruvate + L-Glutamate (R00986, EC 4.1.3.27). Catalysed by anthranilate synthase component I: trpE; anthranilate synthase component II: M9980_03870.
2. Anthranilate <=> N-(5-Phospho-D-ribosyl)anthranilate. N-(5-Phospho-D-ribosyl)anthranilate + Diphosphate <=> Anthranilate + 5-Phospho-alpha-D-ribose 1-diphosphate (R01073, EC 2.4.2.18). Catalysed by anthranilate phosphoribosyltransferase: trpD (M9980_03865).
3. N-(5-Phospho-D-ribosyl)anthranilate <=> 1-(2-Carboxyphenylamino)-1-deoxy-D-ribulose 5-phosphate (R03509, EC 5.3.1.24). Catalysed by phosphoribosylanthranilate isomerase: M9980_04665.
4. 1-(2-Carboxyphenylamino)-1-deoxy-D-ribulose 5-phosphate <=> Indoleglycerol phosphate. 1-(2-Carboxyphenylamino)-1-deoxy-D-ribulose 5-phosphate <=> Indoleglycerol phosphate + CO2 + H2O (R03508, EC 4.1.1.48). Catalysed by indole-3-glycerol phosphate synthase: trpC (M9980_03860).
5. Indoleglycerol phosphate <=> L-Tryptophan. L-Serine + Indoleglycerol phosphate <=> L-Tryptophan + D-Glyceraldehyde 3-phosphate + H2O (R02722, EC 4.2.1.20). Catalysed by tryptophan synthase alpha chain: trpA (M9980_04655); tryptophan synthase beta chain: trpB (M9980_04660).

Phenylalanine biosynthesis, chorismate => phenylpyruvate => phenylalanine (module M00024, partly present)
1. Chorismate <=> Prephenate (R01715, EC 5.4.99.5). Catalysed by chorismate mutase: M9980_10600.
2. Prephenate => Phenylpyruvate. Prephenate <=> Phenylpyruvate + H2O + CO2 (R01373, EC 4.2.1.51). Catalysed by prephenate dehydratase: M9980_10555.
3. Phenylpyruvate <=> L-Phenylalanine. L-Phenylalanine + 2-Oxoglutarate <=> Phenylpyruvate + L-Glutamate (R00694, EC 2.6.1.1, 2.6.1.9). Catalysed by aspartate aminotransferase: M9980_11950; histidinol-phosphate aminotransferase: hisC (M9980_11710).

Further reactions
* Prephenate <=> 3-(4-Hydroxyphenyl)pyruvate. Prephenate + NAD+ <=> 3-(4-Hydroxyphenyl)pyruvate + CO2 + NADH + H+ (R01728, EC 1.3.1.12). Catalysed by cyclohexadieny/prephenate dehydrogenase: M9980_11705.
* 3-(4-Hydroxyphenyl)pyruvate <=> L-Tyrosine. L-Tyrosine + 2-Oxoglutarate <=> 3-(4-Hydroxyphenyl)pyruvate + L-Glutamate (R00734, EC 2.6.1.1, 2.6.1.9). Catalysed by aspartate aminotransferase: M9980_11950; histidinol-phosphate aminotransferase: hisC.
* L-Arogenate => L-Tyrosine. L-Arogenate + NAD+ <=> L-Tyrosine + CO2 + NADH + H+ (R00732, EC 1.3.1.43). Catalysed by cyclohexadieny/prephenate dehydrogenase: M9980_11705.
* L-Arogenate => L-Phenylalanine. L-Arogenate <=> L-Phenylalanine + H2O + CO2 (R00691, EC 4.2.1.51). Catalysed by prephenate dehydratase: M9980_10555.
* 3-Dehydroshikimate => 3,4-Dihydroxybenzoate. 3-Dehydroshikimate <=> 3,4-Dihydroxybenzoate + H2O (R01627, EC 4.2.1.118). Catalysed by 3-dehydroshikimate dehydratase: M9980_11080.
* Shikimate <=> 3-Dehydroshikimate. Shikimate + NAD+ <=> 3-Dehydroshikimate + NADH + H+ (R06847, EC 1.1.1.24). Catalysed by quinate/shikimate dehydrogenase (NAD+): M9980_11075.
* Indoleglycerol phosphate <=> Indole. Indoleglycerol phosphate <=> Indole + D-Glyceraldehyde 3-phosphate (R02340, EC 4.2.1.20). Catalysed by tryptophan synthase alpha chain: trpA; tryptophan synthase beta chain: trpB.
* Indole => L-Tryptophan. L-Serine + Indole <=> L-Tryptophan + H2O (R00674, EC 4.2.1.20). Catalysed by tryptophan synthase alpha chain: trpA; tryptophan synthase beta chain: trpB.
* L-Phenylalanine => L-Tyrosine. Tetrahydrobiopterin + L-Phenylalanine + Oxygen <=> Dihydrobiopterin + L-Tyrosine + H2O (R01795, EC 1.14.16.1). Catalysed by phenylalanine-4-hydroxylase: phhA (M9980_00125).
* Quinate <=> 3-Dehydroquinate. Quinate + NAD+ <=> 3-Dehydroquinate + NADH + H+ (R01872, EC 1.1.1.24). Catalysed by quinate/shikimate dehydrogenase (NAD+): M9980_11075.

Modules complete in this genome
* Shikimate pathway, phosphoenolpyruvate + erythrose-4P => chorismate (M00022)
* Tryptophan biosynthesis, chorismate => tryptophan (M00023)
